Type IV secretion system in Gemmata obscuriglobus DSM 5831

Genome GCF_003149495.1 (Planctomycetota); 2 of 18 orthologous groups present.

- VirD4, Type IV secretion/DNA transfer system ATPase VirD4/TraG/TraD (COG3505): C1280_RS08165 (WP_010033213.1, 595 aa), C1280_RS10640 (WP_148087840.1, 456 aa), C1280_RS20505 (WP_261340042.1, 440 aa), C1280_RS26225 (WP_010034118.1, 527 aa)
- TraF, Type IV secretion/DNA transfer system protease TraF (COG4959): C1280_RS09165 (WP_010039414.1, 608 aa)
Not found in this genome: VirB1 (COG6031), VirB2 (COG3838), VirB3 (COG3702), VirB4 (COG3451), VirB5 (COG6032), VirB6 (COG3704), VirB7 (COG6033), VirB8 (COG3736), VirB9 (COG3504), VirB10 (COG2948), VirB11 (COG0630), VirD2 (COG3843), VirJ (COG3946), TrbD (COG5268), TrbF (COG3701), TrbL (COG3846)
